Terpenoid biosynthesis in Aspergillus avenaceus

Class: Secondary metabolite biosynthesis. Proteins placed by automatic annotation (unreviewed entries).

Member: 4-hydroxybenzoate polyprenyltransferase (EC 2.5.1.39). Genes: BDV25DRAFT_133647 (A0A5N6TGT7)
  an all-trans-polyprenyl diphosphate + 4-hydroxybenzoate = a 4-hydroxy-3-(all-trans-polyprenyl)benzoate + diphosphate [RHEA:44504]
